Pathway: Teichoic acid biosynthesis - Janibacter melonis
KEGG pathway jme00552
Organism: Janibacter melonis (Prokaryotes > Bacteria > Actinomycetota > Janibacter)
The steps and any description are KEGG's general ones. This genome's genes are matched to them by orthology.
Class: Metabolism > Glycan biosynthesis and metabolism

## Reactions
* di-trans,poly-cis-Undecaprenyl diphosphate => di-trans,poly-cis-Undecaprenyl phosphate. di-trans,poly-cis-Undecaprenyl diphosphate + H2O <=> di-trans,poly-cis-Undecaprenyl phosphate + Orthophosphate (R05627, EC 3.6.1.27). Catalysed by undecaprenyl-diphosphatase: EEW87_010375.
* UDP-N-acetyl-D-glucosamine + di-trans,poly-cis-Undecaprenyl phosphate => N-Acetyl-alpha-D-glucosaminyl-diphospho-ditrans,octacis-undecaprenol. UDP-N-acetyl-D-glucosamine + di-trans,poly-cis-Undecaprenyl phosphate <=> N-Acetyl-alpha-D-glucosaminyl-diphospho-ditrans,octacis-undecaprenol + UMP (R12859, EC 2.7.8.33). Catalysed by UDP-GlcNAc:undecaprenyl-phosphate/decaprenyl-phosphate GlcNAc-1-phosphate transferase: EEW87_010605.
* N-Acetyl-alpha-D-glucosaminyl-diphospho-ditrans,octacis-undecaprenol + UDP-N-acetyl-D-mannosamine => N-Acetyl-beta-D-mannosaminyl-(1->4)-N-acetyl-alpha-D-glucosaminyl-diphospho-ditrans,octacis-undecaprenol. UDP-N-acetyl-D-mannosamine + N-Acetyl-alpha-D-glucosaminyl-diphospho-ditrans,octacis-undecaprenol <=> N-Acetyl-beta-D-mannosaminyl-(1->4)-N-acetyl-alpha-D-glucosaminyl-diphospho-ditrans,octacis-undecaprenol + UDP (R06129, EC 2.4.1.187). Catalysed by N-acetylglucosaminyldiphosphoundecaprenol N-acetyl-beta-D-mannosaminyltransferase: EEW87_014515.
